Citrate cycle (TCA cycle) - Ruminococcaceae bacterium CPB6
KEGG pathway rbp00020
Organism: Ruminococcaceae bacterium CPB6 (Prokaryotes > Bacteria > Clostridia > unclassified Oscillospiraceae)
Projected from a reference pathway through KEGG orthologs, so not all of it need apply to this organism.
Class: Metabolism > Carbohydrate metabolism

The citrate cycle (TCA cycle, Krebs cycle) is an important aerobic pathway for the final steps of the oxidation of carbohydrates and fatty acids. The cycle starts with acetyl-CoA, the activated form of acetate, derived from glycolysis and pyruvate oxidation for carbohydrates and from beta oxidation of fatty acids. The two-carbon acetyl group in acetyl-CoA is transferred to the four-carbon compound of oxaloacetate to form the six-carbon compound of citrate. In a series of reactions two carbons in citrate are oxidized to CO2 and the reaction pathway supplies NADH for use in the oxidative phosphorylation and other metabolic processes. The pathway also supplies important precursor metabolites including 2-oxoglutarate. At the end of the cycle the remaining four-carbon part is transformed back to oxaloacetate. According to the genome sequence data, many organisms seem to lack genes for the full cycle, but contain genes for specific segments.

Citrate cycle, first carbon oxidation, oxaloacetate => 2-oxoglutarate (module M00010, complete in this genome):
Step 1: Oxaloacetate + Acetyl-CoA <=> Citrate. Citrate + CoA <=> Acetyl-CoA + H2O + Oxaloacetate (R00351, EC 2.3.3.5). Catalysed by 2-methylcitrate synthase: B6259_03360, B6259_09065.
Step 2: Citrate <=> Isocitrate. Citrate <=> cis-Aconitate + H2O (R01325, EC 4.2.1.3). Catalysed by aconitate hydratase A / 2-methylisocitrate dehydratase: B6259_05800. Then: Isocitrate <=> cis-Aconitate + H2O (R01900, EC 4.2.1.3). Catalysed by aconitate hydratase A / 2-methylisocitrate dehydratase: B6259_05800. Alternatively: Citrate <=> Isocitrate (R01324, EC 4.2.1.3). Catalysed by aconitate hydratase A / 2-methylisocitrate dehydratase: B6259_05800.
Step 3: Isocitrate => 2-Oxoglutarate. Isocitrate + NADP+ <=> Oxalosuccinate + NADPH + H+ (R01899, EC 1.1.1.42). Catalysed by isocitrate dehydrogenase: B6259_05810. Then: Oxalosuccinate <=> 2-Oxoglutarate + CO2 (R00268, EC 1.1.1.42). Catalysed by isocitrate dehydrogenase: B6259_05810. Alternatively: Isocitrate + NADP+ <=> 2-Oxoglutarate + CO2 + NADPH + H+ (R00267, EC 1.1.1.42). Catalysed by isocitrate dehydrogenase: B6259_05810.

Further reactions:
- Fumarate <=> (S)-Malate. (S)-Malate <=> Fumarate + H2O (R01082, EC 4.2.1.2). Catalysed by fumarate hydratase subunit alpha: B6259_07360; fumarate hydratase subunit beta: B6259_07275.
- Pyruvate <=> Acetyl-CoA. 2 Reduced ferredoxin + Acetyl-CoA + CO2 + 2 H+ <=> 2 Oxidized ferredoxin + Pyruvate + CoA (R01196, EC 1.2.7.1). Catalysed by pyruvate-ferredoxin/flavodoxin oxidoreductase: B6259_09140.
- Oxaloacetate => Phosphoenolpyruvate. GTP + Oxaloacetate <=> GDP + Phosphoenolpyruvate + CO2 (R00431, EC 4.1.1.32). Catalysed by phosphoenolpyruvate carboxykinase (GTP): B6259_09260.
- Oxaloacetate => Phosphoenolpyruvate. ITP + Oxaloacetate <=> IDP + Phosphoenolpyruvate + CO2 (R00726, EC 4.1.1.32). Catalysed by phosphoenolpyruvate carboxykinase (GTP): B6259_09260.

Modules complete in this genome:
- Citrate cycle, first carbon oxidation, oxaloacetate => 2-oxoglutarate (M00010)
- Gluconeogenesis, oxaloacetate => fructose-6P (M00003)
- Pyruvate oxidation, pyruvate => acetyl-CoA (M00307)
